# Ubiquinone and other terpenoid-quinone biosynthesis - Pseudoglutamicibacter albus
KEGG pathway palu00130
Organism: Pseudoglutamicibacter albus (Prokaryotes > Bacteria > Actinomycetota > Pseudoglutamicibacter)
Genes are placed on KEGG's reference pathway by orthology. The organism may not use every step.
Only part of this genome's gene assignments is listed here.
Class: Metabolism > Metabolism of cofactors and vitamins

Ubiquinone (UQ), also called coenzyme Q, and plastoquinone (PQ) are electron carriers in oxidative phosphorylation and photosynthesis, respectively. The quinoid nucleus of ubiquinone is derived from the shikimate pathway; 4-hydroxybenzoate is directly formed from chorismate in bacteria, while it can be formed from either chorismate or tyrosine in yeast. The following biosynthesis of terpenoid moiety involves reactions of prenylation, decarboxylation, and three hydroxylations alternating with three methylations. The order of these reactions are somewhat different between bacteria and yeast. Phylloquinone (vitamin K1), menaquinone (vitamin K2), and tocopherol (vitamin E) are fat-soluble vitamins. Phylloquinone is a compound present in all photosynthetic plants serving as a cofactor for photosystem I-mediated electron transport. Menaquinone is an obligatory component of the electron-transfer pathway in bacteria.

Reactions:
Isochorismate => 2-Succinyl-5-enolpyruvyl-6-hydroxy-3-cyclohexene-1-carboxylate. Isochorismate + 2-Oxoglutarate <=> 2-Succinyl-5-enolpyruvyl-6-hydroxy-3-cyclohexene-1-carboxylate + CO2 (R08165, EC 2.2.1.9). Catalysed by 2-succinyl-5-enolpyruvyl-6-hydroxy-3-cyclohexene-1-carboxylate synthase: menD (CJ193_006965).
(1R,6R)-6-Hydroxy-2-succinylcyclohexa-2,4-diene-1-carboxylate => 2-Succinylbenzoate. 2-Succinylbenzoate + H2O <=> (1R,6R)-6-Hydroxy-2-succinylcyclohexa-2,4-diene-1-carboxylate (R04031, EC 4.2.1.113). Catalysed by o-succinylbenzoate synthase: CJ193_006960.
2-Methoxy-6-all-trans-polyprenyl-1,4-benzoquinol => 5-Methoxy-2-methyl-3-(all-trans-polyprenyl)benzene-1,4-diol. S-Adenosyl-L-methionine + 2-Methoxy-6-all-trans-polyprenyl-1,4-benzoquinol <=> S-Adenosyl-L-homocysteine + 5-Methoxy-2-methyl-3-(all-trans-polyprenyl)benzene-1,4-diol (R09737, EC 2.1.1.201). Catalysed by demethylmenaquinone methyltransferase / 2-methoxy-6-polyprenyl-1,4-benzoquinol methylase: CJ193_006975.
Demethylmenaquinol => Menaquinol. Demethylmenaquinol + S-Adenosyl-L-methionine <=> Menaquinol + S-Adenosyl-L-homocysteine (R09736, EC 2.1.1.163). Catalysed by demethylmenaquinone methyltransferase / 2-methoxy-6-polyprenyl-1,4-benzoquinol methylase: CJ193_006975.
2-Polyprenyl-6-methoxy-1,4-benzoquinone + S-Adenosyl-L-methionine <=> 2-Polyprenyl-3-methyl-6-methoxy-1,4-benzoquinone + S-Adenosyl-L-homocysteine (R08774). Catalysed by demethylmenaquinone methyltransferase / 2-methoxy-6-polyprenyl-1,4-benzoquinol methylase: CJ193_006975.
